MapMan bin: Carbohydrate metabolism > nucleotide sugar biosynthesis > UDP-L-arabinose biosynthesis > UDP-L-arabinose mutase
Species: Pisum sativum
Database: MapMan bin assignment (PLAZA 5.0)
Identifier: 3.13.7.3
Parent bin: Carbohydrate metabolism > nucleotide sugar biosynthesis > UDP-L-arabinose biosynthesis

Genes assigned to this bin (6):
Psat1g066080 Psat1g127040 Psat1g128600 Psat2g132960 Psat3g104320 Psat3g204280
